Hexose metabolism in Borborobacter arsenicus

Class: Carbohydrate metabolism. Proteins placed by automatic annotation (unreviewed entries).

Member: aldose 1-epimerase (EC 5.1.3.3). Genes: EET67_01665 (A0A432VBW3)
  alpha-D-glucose = beta-D-glucose [RHEA:10264]
